L-lysine degradation via saccharopine pathway in Nipponia nippon

Class: Amino-acid degradation. Proteins placed by automatic annotation (unreviewed entries).

Sub-pathway: glutaryl-CoA from L-lysine
Step 1 of 6: saccharopine dehydrogenase (NADP(+), L-lysine-forming) (EC 1.5.1.8); saccharopine dehydrogenase (NAD(+), L-glutamate-forming) (EC 1.5.1.9). Genes: Y956_16189 (A0A091UZX7)
  L-saccharopine + NADP(+) + H2O = L-lysine + 2-oxoglutarate + NADPH + H(+) [RHEA:19373]
  L-saccharopine + NAD(+) + H2O = (S)-2-amino-6-oxohexanoate + L-glutamate + NADH + H(+) [RHEA:24520]

Not placed at a step:
Other members. Genes: Y956_12035 (A0A091W028)
